Urea degradation in Polarella glacialis

Class: Nitrogen metabolism. Proteins placed by automatic annotation (unreviewed entries).

Other members. Genes: PGLA1383_LOCUS55238 (A0A813HNX1)
